Organism: Roseburia hominis A2-183, genome GCF_000225345.1 (Clostridia); 4 of 14 orthologous groups of one pathway present.

- GlnS, Glutamyl-tRNA synthetase (COG0008; EC 6.1.1.17): RHOM_RS05455 (WP_014079275.1, 562 aa), RHOM_RS06695 (WP_014079527.1, 484 aa)
  tRNA(Glu) + L-glutamate + ATP = L-glutamyl-tRNA(Glu) + AMP + diphosphate
- HemL, Glutamate-1-semialdehyde aminotransferase (COG0001; EC 5.4.3.8): RHOM_RS04505 (WP_044024849.1, 423 aa)
  (S)-4-amino-5-oxopentanoate = 5-aminolevulinate
- HemN, Coproporphyrinogen III oxidase, SAM-dependent (COG0635; EC 1.3.98.3): RHOM_RS04540 (WP_242823162.1, 415 aa), RHOM_RS11340 (WP_014080448.1, 490 aa)
  coproporphyrinogen III + 2 S-adenosyl-L-methionine = protoporphyrinogen IX + 2 5'-deoxyadenosine + 2 L-methionine + 2 CO2
- FldA, Protoporphyrinogen IX dehydrogenase (menaquionone) (COG0716; EC 1.3.5.3): RHOM_RS02205 (WP_014078626.1, 171 aa)
  protoporphyrinogen IX + 3 a quinone = protoporphyrin IX + 3 a quinol
Not found in this genome: HemA (COG0373), HemB (COG0113), HemC (COG0181), HemD (COG1587), HemE (COG0407), HemF (COG0408), HemY (COG1232), HemJ (COG1981), HemH (COG0276), CysG2 (COG1648)

Pathway or system: Heme biosynthesis.
